Tryptophan metabolism - Nonlabens marinus
KEGG pathway nmf00380
Organism: Nonlabens marinus (Prokaryotes > Bacteria > Bacteroidota > Nonlabens)
Projected from a reference pathway through KEGG orthologs, so not all of it need apply to this organism.
Only part of this genome's gene assignments is listed here.
Class: Metabolism > Amino acid metabolism

[Tryptophan metabolism, tryptophan => kynurenine => 2-aminomuconate (module M00038, partly present)]
Step 1: L-Tryptophan => L-Formylkynurenine. L-Tryptophan + Oxygen <=> L-Formylkynurenine (R00678, EC 1.13.11.11). Catalysed by tryptophan 2,3-dioxygenase: NMS_0557.
Step 2: L-Formylkynurenine => L-Kynurenine. Reaction R01959.
Step 3: L-Kynurenine => 3-Hydroxy-L-kynurenine. L-Kynurenine + Oxygen + NADPH + H+ <=> 3-Hydroxy-L-kynurenine + NADP+ + H2O (R01960, EC 1.14.13.9). Catalysed by kynurenine 3-monooxygenase: NMS_1338.
Step 4: 3-Hydroxy-L-kynurenine => 3-Hydroxyanthranilate. 3-Hydroxy-L-kynurenine + H2O <=> 3-Hydroxyanthranilate + L-Alanine (R02668, EC 3.7.1.3). Catalysed by kynureninase: NMS_1339.
Step 5: 3-Hydroxyanthranilate => 2-Amino-3-carboxymuconate semialdehyde. 3-Hydroxyanthranilate + Oxygen <=> 2-Amino-3-carboxymuconate semialdehyde (R02665, EC 1.13.11.6). Catalysed by 3-hydroxyanthranilate 3,4-dioxygenase: NMS_0727.
Step 6: 2-Amino-3-carboxymuconate semialdehyde => 2-Aminomuconate semialdehyde. Reaction R04323.
Step 7: 2-Aminomuconate semialdehyde => 2-Aminomuconate. Reaction R03889.

[Further reactions]
  3-Hydroxyanthranilate => Cinnavalininate. 2 3-Hydroxyanthranilate + 4 Oxygen <=> Cinnavalininate + 2 Superoxide + 2 Hydrogen peroxide + 2 H+ (R02670, EC 1.11.1.21). Catalysed by catalase-peroxidase: NMS_2203.
  Indole-3-acetaldehyde => Indole-3-acetate. Indole-3-acetaldehyde + NAD+ + H2O <=> Indole-3-acetate + NADH + H+ (R02678, EC 1.2.1.3). Catalysed by aldehyde dehydrogenase (NAD+): NMS_2446.
  (Indol-3-yl)acetamide => Indole-3-acetate. (Indol-3-yl)acetamide + H2O <=> Indole-3-acetate + Ammonia (R03096, EC 3.5.1.4). Catalysed by amidase: NMS_1702.
  3-Indoleacetonitrile => Indole-3-acetate. 3-Indoleacetonitrile + 2 H2O <=> Indole-3-acetate + Ammonia (R03093, EC 3.5.5.1). Catalysed by nitrilase: NMS_0348.
  L-Formylkynurenine => Formylanthranilate. L-Formylkynurenine + H2O <=> Formylanthranilate + L-Alanine (R03936, EC 3.7.1.3). Catalysed by kynureninase: NMS_1339.
  L-Kynurenine => Anthranilate. L-Kynurenine + H2O <=> Anthranilate + L-Alanine (R00987, EC 3.7.1.3). Catalysed by kynureninase: NMS_1339.
  2-Oxoadipate => Glutaryl-CoA. 2-Oxoadipate + CoA + NAD+ <=> Glutaryl-CoA + CO2 + NADH + H+ (R01933, EC 1.2.1.-). Catalysed by 2-oxoglutarate dehydrogenase E2 component (dihydrolipoamide succinyltransferase): NMS_1093.
  Acetoacetyl-CoA => Acetyl-CoA. 2 Acetyl-CoA <=> CoA + Acetoacetyl-CoA (R00238, EC 2.3.1.9). Catalysed by acetyl-CoA C-acetyltransferase: NMS_2665.
  5-Hydroxyindoleacetaldehyde => 5-Hydroxyindoleacetate. 5-Hydroxyindoleacetaldehyde + NAD+ + H2O <=> 5-Hydroxyindoleacetate + H+ + NADH (R04903, EC 1.2.1.3). Catalysed by aldehyde dehydrogenase (NAD+): NMS_2446.
